# Streptomycin biosynthesis - Orbus wheelerorum
KEGG pathway owh00521
Organism: Orbus wheelerorum (Prokaryotes > Bacteria > other Gammaproteobacteria > Orbus)
Projected from a reference pathway through KEGG orthologs, so not all of it need apply to this organism.
Class: Metabolism > Biosynthesis of other secondary metabolites

Streptomycin is an aminocyclitol-aminoglycoside antibiotic produced by Streptomyces griseus. Streptomycin consists of aminocyclitol (streptidine), 6-deoxyhexose (streptose), and N-methyl-L-glucosamine moieties, which are formed by independent biosynthetic pathways. All of the moieties are derived from D-glucose. The streptidine moiety is synthesized via myo-inositol, which is then oxidized at C-1 and transaminated to give scyllo-inosamine. After phosphorylation, the compound is transamidinated by arginine. The same procedure is repeated at the C-3 position. The streptose moiety is made from D-glucose via a dTDP-glucose pathway. The exact biosynthetic route for the N-methyl-L-glucosamine moiety is unknown, though the biosynthetic gene cluster have been proposed.

Reactions:
  D-Glucose 1-phosphate <=> D-Glucose 6-phosphate (R08639, EC 5.4.2.2). Catalysed by phosphoglucomutase: pgm (RHO14_10795).
  1D-myo-Inositol 3-phosphate => myo-Inositol. 1D-myo-Inositol 3-phosphate + H2O <=> myo-Inositol + Orthophosphate (R01187, EC 3.1.3.25). Catalysed by myo-inositol-1(or 4)-monophosphatase: suhB (RHO14_10565).
  D-Glucose => D-Glucose 6-phosphate. ATP + D-Glucose <=> ADP + D-Glucose 6-phosphate (R00299, EC 2.7.1.2). Catalysed by glucokinase: RHO14_06350.
